Organism: Lactuca sativa
Source: MapMan bin assignment (PLAZA 5.0)

Genes assigned to this bin (9):
Lsat_1_v5_gn_1_40580, Lsat_1_v5_gn_1_43941, Lsat_1_v5_gn_3_30720, Lsat_1_v5_gn_4_660, Lsat_1_v5_gn_5_48440, Lsat_1_v5_gn_6_114260, Lsat_1_v5_gn_7_103800, Lsat_1_v5_gn_8_147761, Lsat_1_v5_gn_9_102881

MapMan bin: RNA biosynthesis > transcriptional regulation > transcription factor (CAMTA)
Identifier: 15.5.26
Parent bin: RNA biosynthesis > transcriptional regulation
